cardiolipin biosynthesis II

Organism: Zea mays B73
Source: MaizeGDB_E2P2_B73 E2P2 pathway table (computationally predicted pathway/genome database)

Reaction steps:
1. a CDP-diacylglycerol + sn-glycerol 3-phosphate => CMP + a phosphatidylglycerophosphate + H+ (EC 2.7.8.5; PHOSPHAGLYPSYN-RXN)
   enzyme: CDP-diacylglycerol--glycerol-3-phosphate 1-phosphatidyltransferase, encoded by Zm00001eb151100
2. a phosphatidylglycerophosphate + H2O => a phosphatidylglycerol + phosphate (EC 3.1.3.27; PGPPHOSPHA-RXN)
   enzyme: phosphatidylglycerophosphatase, encoded by Zm00001eb150880
3. a CDP-diacylglycerol + a phosphatidylglycerol => a cardiolipin + CMP + H+ (EC 2.7.8.41; RXN-8141)
   enzyme: cardiolipin synthase (CMP-forming), encoded by Zm00001eb012980, Zm00001eb043830, Zm00001eb071220, Zm00001eb198800, Zm00001eb266220, Zm00001eb397260

Genes (8): Zm00001eb151100, Zm00001eb150880, Zm00001eb012980, Zm00001eb043830, Zm00001eb071220, Zm00001eb198800, Zm00001eb266220, Zm00001eb397260

Identifier: PWY-5269
Pathway class: Cardiolipin Biosynthesis
Linked pathways: a CDP-diacylglycerol -> CDP-diacylglycerol biosynthesis I
Evidence in the reference record: computational

Summary (from the reference record of this pathway):
a cardiolipin is an anionic membrane phospholipid. Along with phosphatidylglycerol, the anionic lipids are important for the biogenesis and function of membranes. Cardiolipin is present in the plasma membrane of bacteria and in the mitochondrial membrane in eukaryotes. A main difference exists between bacterial and eukaryotic cardiolipin biosynthesis; In bacteria cardiolipin is formed by the condensation of two molecules of a phosphatidylglycerol, while in eukaryotes it is formed from one molecule of a CDP-diacylglycerol and one molecule of a phosphatidylglycerol. In all eukaryotes, cardiolipin biosynthesis occurs in the inner mitochondrial membrane [PMID 15811335]. In mung bean mitochondria, the phosphatidylglycerolphosphate phosphatase activity is much higher than the phosphatidylglycerolphosphate synthase activity, resulting in a quick turn over of phosphatidylglycerolphosphate to phosphatidylglycerol [PMID 12232283]. In fact, phosphatidylglycerolphosphate is not detected in mitochondrial membranes of mung beans. It is noteworthy that, in addition to being synthesized in mitochondria, phosphatidylglycerol may also be imported from the endoplasmic reticulum to serve as the cardiolipin precursor [PMID 12609031]. The reaction catalyzed by phosphatidylglycerolphosphate synthase is the rate-limiting step of cardiolipin biosynthesis.
